# Oxidative phosphorylation - Bombus pascuorum (common carder bee)
KEGG pathway bpas00190
Organism: Bombus pascuorum (common carder bee) (Eukaryotes > Animals > Insects > Hymenoptera)
Projected from a reference pathway through KEGG orthologs, so not all of it need apply to this organism.
Class: Metabolism > Energy metabolism

## Reactions
Succinate + Quinone => Fumarate + Hydroquinone. Quinone + Succinate <=> Hydroquinone + Fumarate (R02164, EC 1.3.5.1). Catalysed by succinate dehydrogenase (ubiquinone) flavoprotein subunit: SdhA (132905505), 132905664; succinate dehydrogenase (ubiquinone) iron-sulfur subunit: SdhB (132905001), 132905119; succinate dehydrogenase (ubiquinone) cytochrome b560 subunit: 132913359; succinate dehydrogenase (ubiquinone) membrane anchor subunit: SdhD (132916101).
Ubiquinone + NADH + H+ => Ubiquinol + NAD+. Ubiquinone + NADH + H+ + 4 H+ <=> Ubiquinol + NAD+ + 4 H+ (R11945, EC 7.1.1.2). Catalysed by NADH dehydrogenase (ubiquinone) Fe-S protein 1: ND-75 (132905391); NADH dehydrogenase (ubiquinone) Fe-S protein 2: ND-49 (132910907); NADH dehydrogenase (ubiquinone) Fe-S protein 3: ND-30 (132905097); NADH dehydrogenase (ubiquinone) Fe-S protein 7: 132916668; NADH dehydrogenase (ubiquinone) Fe-S protein 8: ND-23 (132911709); NADH dehydrogenase (ubiquinone) flavoprotein 1: ND-51 (132906701); NADH dehydrogenase (ubiquinone) flavoprotein 2: ND-24 (132908343).
Ubiquinone + Succinate <=> Ubiquinol + Fumarate (R13223, EC 1.3.5.1). Catalysed by succinate dehydrogenase (ubiquinone) flavoprotein subunit: SdhA, 132905664; succinate dehydrogenase (ubiquinone) iron-sulfur subunit: SdhB, 132905119.

## Other genes on the map
RFeSP (132908550): cytochrome b-c1 complex subunit Rieske, mitochondrial-like isoform X1 [K00411; EC 7.1.1.8]
132910341: cytochrome b-c1 complex subunit Rieske, mitochondrial-like [K00411; EC 7.1.1.8]
132915740: ubiquinol-cytochrome c reductase cytochrome b subunit [K00412]
Cyt-c1 (132908727): ubiquinol-cytochrome c reductase cytochrome c1 subunit [K00413]
UQCR-C2 (132913231): ubiquinol-cytochrome c reductase core subunit 2 [K00415]
UQCR-11 (132906840): ubiquinol-cytochrome c reductase subunit 6 [K00416]
132909130: ubiquinol-cytochrome c reductase subunit 7 [K00417]
UQCR-Q (132907770): ubiquinol-cytochrome c reductase subunit 8 [K00418]
ox (132912837): ubiquinol-cytochrome c reductase subunit 9 [K00419]
ATPsynB (132908208): F-type H+-transporting ATPase subunit b [K02127]
ATPsynC (132914487): F-type H+-transporting ATPase subunit c [K02128]
ATPsynE (132911925): F-type H+-transporting ATPase subunit e [K02129]
ATPsynF (132916561): F-type H+-transporting ATPase subunit f [K02130]
132909386: F-type H+-transporting ATPase subunit 6 [K02131]
blw (132904540): F-type H+-transporting ATPase subunit alpha [K02132]
ATPsynbeta (132913390): ATP synthase subunit beta, mitochondrial [K02133; EC 7.1.2.2]
ATPsyndelta (132908613): F-type H+-transporting ATPase subunit delta [K02134]
132907542: F-type H+-transporting ATPase subunit epsilon [K02135]
ATPsyngamma (132913529): F-type H+-transporting ATPase subunit gamma [K02136]
ATPsynO (132907708): F-type H+-transporting ATPase subunit O [K02137]
132913239: F-type H+-transporting ATPase subunit d [K02138]
132910173: F-type H+-transporting ATPase subunit g [K02140]
VhaSFD (132909544): V-type H+-transporting ATPase subunit H [K02144]
132905992: V-type proton ATPase catalytic subunit A [K02145; EC 7.1.2.2]
VhaAC39-1 (132910150): V-type H+-transporting ATPase subunit d [K02146]
Vha55 (132911648): V-type H+-transporting ATPase subunit B [K02147]
Vha44 (132912575): V-type H+-transporting ATPase subunit C [K02148]
Vha36-1 (132906561): V-type H+-transporting ATPase subunit D [K02149]
Vha26 (132912938): V-type H+-transporting ATPase subunit E [K02150]
Vha14-1 (132906196): V-type H+-transporting ATPase subunit F [K02151]
Vha13 (132909584): V-type H+-transporting ATPase subunit G [K02152]
132911987: V-type H+-transporting ATPase subunit e [K02153]
Vha100-1 (132905887): V-type proton ATPase 116 kDa subunit a 1 isoform X1 [K02154]
Vha100-2 (132916702): V-type proton ATPase 116 kDa subunit a 1 isoform X1 [K02154]
Vha16 (132909002): V-type H+-transporting ATPase 16kDa proteolipid subunit [K02155]
Cox10 (132916663): protoheme IX farnesyltransferase, mitochondrial [K02257; EC 2.5.1.141]
Cox11 (132906160): cytochrome c oxidase assembly protein subunit 11 [K02258]
132911903: cytochrome c oxidase assembly protein COX15 homolog [K02259; EC 1.17.99.9]
132915722: cytochrome c oxidase subunit 2 [K02261]
132910181: cytochrome c oxidase subunit 4 [K02263]
COX5A (132912668): cytochrome c oxidase subunit 5a [K02264]
132905614: cytochrome c oxidase subunit 5b [K02265]
132905069: cytochrome c oxidase subunit 6a [K02266]
132908139: cytochrome c oxidase subunit 6b [K02267]
132910888: V-type H+-transporting ATPase 21kDa proteolipid subunit [K03661]
132912238: V-type H+-transporting ATPase S1 subunit [K03662]
ND-18 (132915124): NADH dehydrogenase (ubiquinone) Fe-S protein 4 [K03937]
ND-15 (132913000): NADH dehydrogenase (ubiquinone) Fe-S protein 5 [K03938]
ND-13A (132909278): NADH dehydrogenase (ubiquinone) Fe-S protein 6 [K03939]
ND-B8 (132909041): NADH dehydrogenase (ubiquinone) 1 alpha subcomplex subunit 2 [K03946]
ND-MLRQ (132909980): NADH dehydrogenase (ubiquinone) 1 alpha subcomplex subunit 4 [K03948]
ND-13B (132912734): NADH dehydrogenase (ubiquinone) 1 alpha subcomplex subunit 5 [K03949]
ND-B14 (132904806): NADH dehydrogenase (ubiquinone) 1 alpha subcomplex subunit 6 [K03950]
132914370: NADH dehydrogenase (ubiquinone) 1 alpha subcomplex subunit 7 [K03951]
ND-19 (132914876): NADH dehydrogenase (ubiquinone) 1 alpha subcomplex subunit 8 [K03952]
ND-39 (132914860): NADH dehydrogenase (ubiquinone) 1 alpha subcomplex subunit 9 [K03953]
ND-42 (132914471): NADH dehydrogenase (ubiquinone) 1 alpha subcomplex subunit 10 [K03954]
ND-ACP (132905593): NADH dehydrogenase (ubiquinone) 1 alpha/beta subcomplex 1, acyl-carrier protein [K03955]
Ndufb2 (132915524): NADH dehydrogenase (ubiquinone) 1 beta subcomplex subunit 2 [K03958]
ND-B12 (132905617): NADH dehydrogenase (ubiquinone) 1 beta subcomplex subunit 3 [K03959]
ND-B15 (132915521): NADH dehydrogenase (ubiquinone) 1 beta subcomplex subunit 4 [K03960]
ND-SGDH (132913238): NADH dehydrogenase (ubiquinone) 1 beta subcomplex subunit 5 [K03961]
ND-B17 (132910525): NADH dehydrogenase (ubiquinone) 1 beta subcomplex subunit 6 [K03962]
ND-B18 (132905766): NADH dehydrogenase (ubiquinone) 1 beta subcomplex subunit 7 [K03963]
ND-ASHI (132906019): NADH dehydrogenase (ubiquinone) 1 beta subcomplex subunit 8 [K03964]
ND-B22 (132915111): NADH dehydrogenase (ubiquinone) 1 beta subcomplex subunit 9 [K03965]
ND-PDSW (132913137): NADH dehydrogenase (ubiquinone) 1 beta subcomplex subunit 10 [K03966]
ND-B14.5B (132912478): NADH dehydrogenase (ubiquinone) 1 subunit C2 [K03968]
CytC (132904932): cytochrome c [K08738]
132904936: cytochrome c-1-like [K08738]
NP15.6 (132904464): NADH dehydrogenase (ubiquinone) 1 beta subcomplex subunit 11 [K11351]
ND-B17.2 (132910527): NADH dehydrogenase (ubiquinone) 1 alpha subcomplex subunit 12 [K11352]
ND-B16.6 (132913088): NADH dehydrogenase (ubiquinone) 1 alpha subcomplex subunit 13 [K11353]
Nurf-38 (132909794): inorganic pyrophosphatase isoform X1 [K11726; EC 3.6.1.1]

## Modules complete in this genome
NADH dehydrogenase (ubiquinone) Fe-S protein/flavoprotein complex, mitochondria (M00143)
Succinate dehydrogenase (ubiquinone) (M00148)
Cytochrome bc1 complex respiratory unit (M00151)
V-type ATPase, eukaryotes (M00160)
